# Starch and sucrose metabolism - Methanosarcina hadiensis
KEGG pathway mhab00500
Organism: Methanosarcina hadiensis (Prokaryotes > Archaea > Methanobacteriota > Methanosarcina)
Projected from a reference pathway through KEGG orthologs, so not all of it need apply to this organism.
Only part of this genome's gene assignments is listed here.
Class: Metabolism > Carbohydrate metabolism

[Glycogen degradation, glycogen => glucose-6P (module M00855, partly present)]
(1) Starch => D-Glucose 1-phosphate. Starch + Orthophosphate <=> Amylose + D-Glucose 1-phosphate (R02111, EC 2.4.1.1). Catalysed by glycogen phosphorylase: glgP (RSJ42_04805).
(2) D-Glucose 1-phosphate <=> D-Glucose 6-phosphate (R08639, EC 5.4.2.2). Catalysed by phosphomannomutase / phosphoglucomutase: glmM (RSJ42_17095).
